Organism: Acer truncatum
Source: MapMan bin assignment (PLAZA 5.0)

Genes assigned to this bin (2):
- Atru.chr3.2031
- Atru.chr3.398

MapMan bin: Vesicle trafficking > post-Golgi trafficking > clathrin coated vesicle (CCV) machinery > TPLATE cargo co-adaptor complex > component TWD40
Identifier: 22.3.1.7.4
Parent bin: Vesicle trafficking > post-Golgi trafficking > clathrin coated vesicle (CCV) machinery > TPLATE cargo co-adaptor complex
